Cell cycle organisation > DNA replication > elongation
Panicum hallii, MapMan bin assignment (PLAZA 5.0)

Identifier: 13.2.3
Parent bin: Cell cycle organisation > DNA replication
Child terms with annotated genes: Cell cycle organisation > DNA replication > elongation > DNA polymerase alpha complex (7); Cell cycle organisation > DNA replication > elongation > DNA polymerase delta complex (5); Cell cycle organisation > DNA replication > elongation > DNA polymerase epsilon complex (3); Cell cycle organisation > DNA replication > elongation > DNA-tracking platform (6); Cell cycle organisation > DNA replication > elongation > single-stranded-DNA binding RPA complex (10)

Cell cycle organisation > DNA replication > elongation > DNA polymerase alpha complex (7):
Pahal.3G067300, Pahal.2G385200, Pahal.9G300800, Pahal.3G315100, Pahal.7G122800, Pahal.5G076700, Pahal.5G173700

Cell cycle organisation > DNA replication > elongation > DNA polymerase delta complex (5):
- Pahal.9G621300
- Pahal.6G044400
- Pahal.2G334950
- Pahal.5G514500
- Pahal.8G054900

Cell cycle organisation > DNA replication > elongation > DNA polymerase epsilon complex (3):
Pahal.1G243500 Pahal.2G132000 Pahal.6G231600

Cell cycle organisation > DNA replication > elongation > DNA-tracking platform (6):
- Pahal.1G417900
- Pahal.1G436900
- Pahal.3G047100
- Pahal.7G257700
- Pahal.8G212300
- Pahal.9G057100

Cell cycle organisation > DNA replication > elongation > single-stranded-DNA binding RPA complex (10):
Pahal.1G318400, Pahal.1G419000, Pahal.1G458200, Pahal.3G030600, Pahal.3G091066, Pahal.3G091100, Pahal.4G032100, Pahal.5G430600, Pahal.9G163600, Pahal.9G554400
